16bestgem Fucus serratus MALE: icosapentaenoate biosynthesis V (8-desaturase, lower eukaryotes)
Organism: Fucus serratus
5 reactions and 18 genes.

reaction | equation | compartment | EC | gene rule | PMID
RXN-13441 | malonyl-CoA + α-linolenoyl-CoA + H+ -> (11Z,14Z,17Z)-3-oxoicosatrienoyl-CoA + coenzyme A + CO2 | cytosol | - | (F_serratus_M_contig438_13398_1) or (F_serratus_M_contig71_18302_1) or (F_serratus_M_contig244_7765_1) or (F_serratus_M_contig850_19905_1) or (F_serratus_M_contig1211_1669_1) or (F_serratus_M_contig350_11218_1) or (F_serratus_M_contig2286_7149_1) or (F_serratus_M_contig2286_7148_1 and F_serratus_M_contig2286_7149_1 and F_serratus_M_contig974_21062_1) or (F_serratus_M_contig5182_15174_1) | -
RXN-12994 | (11Z,14Z,17Z)-3-oxoicosatrienoyl-CoA + NAD(P)H + H+ -> (3R,11Z,14Z,17Z)-3-hydroxyicosatrienoyl-CoA + NAD(P)+ | cytosol | - | (F_serratus_M_contig569_16026_1) or (F_serratus_M_contig1007_166_1) | -
RXN-13001 | (3R,11Z,14Z,17Z)-3-hydroxyicosatrienoyl-CoA -> (2E,11Z,14Z,17Z)-icosatetraenoyl-CoA + H2O | cytosol | - | (F_serratus_M_contig101_199_1) or (F_serratus_M_contig1831_5140_1 and F_serratus_M_contig552_15772_1) or (F_serratus_M_contig1831_5140_1) | -
RXN-12997 | (2E,11Z,14Z,17Z)-icosatetraenoyl-CoA + NADH + H+ -> (11Z,14Z,17Z)-icosatrienoyl-CoA + NAD+ | cytosol | - | (F_serratus_M_contig408_12616_1) or (F_serratus_M_contig465_14014_1) | -
eicosatetraenoate delta5 desaturase | a [glycerolipid]-(8Z,11Z,14Z,17Z)-icosatetraenoate + dioxygen + 2 a ferrocytochrome b5 + 2 H+ -> a [glycerolipid]-(5Z,8Z,11Z,14Z,17Z)-icosapentaenoate + 2 H2O + 2 a ferricytochrome b5 | cytosol | - | F_serratus_M_contig680_17846_1 | -